Organism: Laceyella sacchari FBKL4.010, genome GCA_002893785.1 (Bacilli); 4 of 8 orthologous groups of one pathway present.

- PdxB, 4-phosphoerythronate dehydrogenase (COG1052; EC 1.1.1.290): C1X05_12650 (AUS09586.1, 325 aa)
- dxs, Deoxyxylulose-5-phosphate synthase (COG1154; EC 2.2.1.7): C1X05_06640 (AUS08540.1, 628 aa)
- SNZ1, Pyridoxal 5'-phosphate synthase subunit PdxS (COG0214; EC 4.3.3.6): C1X05_00055 (AUS07408.1, 296 aa)
- SNZ2, Pyridoxal 5'-phosphate synthase subunit PdxT (glutamine amidotransferase) (COG0311; EC 4.3.3.6): C1X05_00060 (AUS07409.1, 196 aa)
Not found in this genome: pdxA (COG1995), pdxJ (COG0854), pdxK (COG2240), pdxH (COG0259)

Pathway or system: Pyridoxal phosphate biosynthesis.
